Pathway: Endocytosis - Nothoprocta perdicaria (Chilean tinamou)
KEGG pathway npd04144
Organism: Nothoprocta perdicaria (Chilean tinamou) (Eukaryotes > Animals > Birds > Palaeognathae)
Genes are placed on KEGG's reference pathway by orthology. The organism may not use every step.
Class: Cellular Processes > Transport and catabolism

Interactions and regulation (reference wiring, genes placed by orthology):
- Key: -> activation, -| inhibition, => induced expression, =| repressed expression, --- binding, -+- dissociation, ..> indirect effect, -/- lost interaction, ... state change.
- TGFBR1/TGFBR2/112954963 [TGFBR2] phosphorylates SMAD2/SMAD3
- the complex of SH3KBP1 + SH3GL1 group (SH3GL1, SH3GL2, SH3GL3, SH3GLB1, SH3GLB2) + CBL/CBLB --- EGFR group (EGFR, PDGFRA, FGFR2, FGFR3, FGFR4, IGF1R)
- the complex of EPN3/EPN2 + EPS15/EPS15L1 --- EGFR group
- the complex of CLTA group (CLTA, CLTB, CLTCL1, CLTC) + AP2A2 group (AP2A2, AP2B1, AP2M1, AP2S1) --- 112958918 [EHD2]
- CBL group (CBL, CBLB, NEDD4, NEDD4L, MDM2, TRAF6, RNF41, ITCH, SMURF2, SMURF1, WWP1) ubiquitinates EGFR group
- The complex of GRK7 group (GRK7, GRK3, GRK2, GRK4, GRK6, GRK5) + ARRB1 phosphorylates CXCR4 group (CXCR4, 112943625 [CCR5], 112943643 [CCR5], 112951499 [CXCR2])
- RHOA --- IL2RB/IL2RG/112958573 [IL2RA]
- SRC phosphorylates CAV1/CAV2/CAV3
- RAB11FIP5/RAB11FIP2/112950832 [RAB11FIP1_2_5] --- RAB11A/RAB11B
- VPS45 --- RBSN
- RBSN --- RAB4A
- RAB4A --- RUFY2/RUFY1
- CHMP5 --- VPS4B/VPS4A
- VPS4B/VPS4A --- VTA1
- CHMP7 --- CHMP4B/CHMP4C
- CHMP4B/CHMP4C --- PDCD6IP
- CHMP1A/CHMP1B --- the complex of VPS4B/VPS4A + VTA1; CHMP2A/CHMP2B
- HGS --- STAM2/STAM
- MVB12B --- PDCD6IP

Genes:
- PIP5K1B (112944407): phosphatidylinositol 4-phosphate 5-kinase type-1 beta [K00889; EC 2.7.1.68]
- PIP5K1C (112952675): phosphatidylinositol 4-phosphate 5-kinase type-1 gamma [K00889; EC 2.7.1.68]
- PIP5K1A (112953553): phosphatidylinositol 4-phosphate 5-kinase type-1 alpha [K00889; EC 2.7.1.68]
- GRK7 (112947895): rhodopsin kinase [K00909; EC 2.7.11.14]
- GRK3 (112945167): beta-adrenergic receptor kinase 2 isoform X1 [K00910; EC 2.7.11.15]
- GRK2 (112954249): beta-adrenergic receptor kinase 1 isoform X1 [K00910; EC 2.7.11.15]
- PLD1 (112952321): phospholipase D1 isoform X1 [K01115; EC 3.1.4.4]
- DNM3 (112951193): dynamin-3 [K01528; EC 3.6.5.5]
- DNM1 (112955841): dynamin-1 isoform X1 [K01528; EC 3.6.5.5]
- HRAS (112943529): GTPase HRas [K02833]
- TRAF6 (112943501): TNF receptor-associated factor 6 [K03175; EC 2.3.2.27]
- HSPA8 (112946293): heat shock cognate 71 kDa protein [K03283]
- 112950838: LOW QUALITY PROTEIN: heat shock 70 kDa protein 1-like [K03283]
- 112943625: C-C chemokine receptor type 5 [K04180]
- 112943643: C-C chemokine receptor type 5 [K04180]
- CXCR4 (112948630): C-X-C chemokine receptor type 4 [K04189]
- PARD3 (112955452): partitioning defective 3 homolog [K04237]
- EGFR (112945566): epidermal growth factor receptor isoform X1 [K04361; EC 2.7.10.1]
- PDGFRA (112942568): platelet-derived growth factor receptor alpha isoform X1 [K04363; EC 2.7.10.1]
- TGFBR2 (112952606): TGF-beta receptor type-2 [K04388; EC 2.7.11.30]
- 112954963: TGF-beta receptor type-2-like [K04388; EC 2.7.11.30]
- CDC42 (112957357): cell division control protein 42 homolog isoform X1 [K04393]
- ARRB1 (112949171): beta-arrestin-1 [K04439]
- SMAD2 (112947301): mothers against decapentaplegic homolog 2 [K04500]
- RHOA (112953407): transforming protein RhoA [K04513]
- CLTA (112946277): clathrin light chain A isoform X1 [K04644]
- CLTB (112954388): clathrin light chain B [K04645]
- CLTCL1 (112945973): clathrin heavy chain 2 isoform X1 [K04646]
- CLTC (112954537): clathrin heavy chain 1 isoform X1 [K04646]
- TGFBR1 (112953156): TGF-beta receptor type-1 [K04674; EC 2.7.11.30]
- SMURF2 (112953758): E3 ubiquitin-protein ligase SMURF2 isoform X1 [K04678; EC 2.3.2.26]
- SMURF1 (112959817): E3 ubiquitin-protein ligase SMURF1 [K04678; EC 2.3.2.26]
- ZFYVE9 (112943113): zinc finger FYVE domain-containing protein 9 [K04679]
- ZFYVE16 (112944576): zinc finger FYVE domain-containing protein 16 [K04679]
- STAM2 (112946354): signal transducing adaptor molecule [K04705]
- STAM (112947337): signal transducing adaptor molecule [K04705]
- CBL (112948718): E3 ubiquitin-protein ligase CBL isoform X1 [K04707; EC 2.3.2.27]
- 112951499: C-X-C chemokine receptor type 2 [K05050]
- 112958573: interleukin 2 receptor alpha [K05068]
- IL2RB (112947763): interleukin 2 receptor beta [K05069]
- IL2RG (112948661): interleukin 2 receptor gamma [K05070]
- IGF1R (112948275): insulin-like growth factor 1 receptor isoform X1 [K05087; EC 2.7.10.1]
- FGFR2 (112957077): fibroblast growth factor receptor 2 isoform X1 [K05093; EC 2.7.10.1]
- FGFR3 (112942995): fibroblast growth factor receptor 3 [K05094; EC 2.7.10.1]
- FGFR4 (112954421): fibroblast growth factor receptor 4 [K05095; EC 2.7.10.1]
- ITCH (112950027): E3 ubiquitin-protein ligase Itchy homolog [K05632; EC 2.3.2.26]
- WWP1 (112960316): LOW QUALITY PROTEIN: NEDD4-like E3 ubiquitin-protein ligase WWP1 isoform X1 [K05633; EC 2.3.2.26]
- SRC (112949673): proto-oncogene tyrosine-protein kinase Src [K05704; EC 2.7.10.2]
- GIT1 (112954661): G protein-coupled receptor kinase interactor 1 [K05737]
- ARPC5 (112951527): actin-related protein 2/3 complex subunit 5 [K05754]
- ARPC5L (112956038): actin-related protein 2/3 complex subunit 5-like protein [K05754]
- ARPC3 (112945887): actin-related protein 2/3 complex subunit 3 [K05756]
- ARPC1A (112959877): actin-related protein 2/3 complex subunit 1A [K05757]
- ARPC1B (112959950): actin-related protein 2/3 complex subunit 1B [K05757]
- ARPC2 (112959545): actin-related protein 2/3 complex subunit 2 isoform X1 [K05758]
- PRKCI (112952348): protein kinase C iota type isoform X1 [K06069; EC 2.7.11.13]
- PARD6A (112943224): partitioning defective 6 homolog alpha [K06093]
- PARD6G (112943675): partitioning defective 6 homolog gamma [K06093]
- PARD6B (112949689): partitioning defective 6 homolog beta [K06093]
- CAV1 (112942329): caveolin-1 [K06278]
- TFRC (112952421): transferrin receptor protein 1 [K06503]
- IGF2R (112951952): cation-independent mannose-6-phosphate receptor [K06564]
- MDM2 (112958826): E3 ubiquitin-protein ligase Mdm2 isoform X1 [K06643; EC 2.3.2.27]
- 112954975: class I histocompatibility antigen, F10 alpha chain-like [K06751]
- RAB35 (112945770): ras-related protein Rab-35 [K07876]
- RAB4A (112959379): Ras-related protein Rab-4A [K07879]
- RAB5A (112957210): ras-related protein Rab-5A [K07887]
- RAB5C (112951795): ras-related protein Rab-5C [K07889]
- RAB31 (112942824): Ras-related protein Rab-22 [K07891]
- RAB22A (112949495): Ras-related protein Rab-22 [K07891]
- RAB7A (112958596): ras-related protein Rab-7a [K07897; EC 3.6.5.2]
- RAB8A (112943927): ras-related protein Rab-8A [K07901]
- RAB10 (112953310): ras-related protein Rab-10 [K07903]
- RAB11A (112948269): ras-related protein Rab-11A [K07904]
- RAB11B (112943894): ras-related protein Rab-11B [K07905]
- ARF1 (112952134): ADP-ribosylation factor 1 [K07937]
- ARF3 (112950292): ADP-ribosylation factor 3 [K07938]
- ARF4 (112944050): ADP-ribosylation factor 4 [K07939]
- ARF6 (112957775): ADP-ribosylation factor 6 [K07941]
- GRK4 (112943038): G protein-coupled receptor kinase 4 isoform X1 [K08291; EC 2.7.11.16]
- GRK6 (112954314): G protein-coupled receptor kinase 6 [K08291; EC 2.7.11.16]
- GRK5 (112957179): G protein-coupled receptor kinase 5 [K08291; EC 2.7.11.16]
- DNAJC6 (112945519): putative tyrosine-protein phosphatase auxilin isoform X1 [K09526]
- 112951022: E3 SUMO-protein ligase PML [K10054; EC 2.3.2.-]
- CAPZA2 (112942316): F-actin-capping protein subunit alpha-2 [K10364]
- CAPZA3 (112944169): LOW QUALITY PROTEIN: F-actin-capping protein subunit alpha-3 [K10364]
- CAPZA1 (112944615): F-actin-capping protein subunit alpha-1 [K10364]
- CAPZB (112959585): F-actin-capping protein subunit beta isoform X1 [K10365]
- KIF5B (112955435): kinesin-1 heavy chain isoform X1 [K10396; EC 5.6.1.3]
- 112957623: kinesin heavy chain-like [K10396; EC 5.6.1.3]
- KIF5C (112958332): kinesin heavy chain [K10396; EC 5.6.1.3]
- NEDD4 (112952803): E3 ubiquitin-protein ligase NEDD4 isoform X1 [K10591; EC 2.3.2.26]
- SH3GL1 (112943961): endophilin-A [K11247]
- SH3GL2 (112951209): endophilin-A [K11247]
- SH3GL3 (112952767): endophilin-A [K11247]
- SH3GLB1 (112946150): endophilin-B1 isoform X1 [K11248]
- AP2A2 (112955298): AP-2 complex subunit alpha-2 isoform X1 [K11824]
- AP2B1 (112945414): AP-2 complex subunit beta-1 [K11825]
- AP2M1 (112952328): AP-2 complex subunit mu-1 [K11826]
- AP2S1 (112956387): AP-2 complex subunit sigma-1 [K11827]
- USP8 (112952778): ubiquitin carboxyl-terminal hydrolase 8 isoform X1 [K11839; EC 3.4.19.12]
- STAMBP (112951125): STAM-binding protein isoform X1 [K11866; EC 3.4.19.12]
- RNF41 (112958226): E3 ubiquitin-protein ligase NRDP1 [K11981; EC 2.3.2.27]
- HGS (112945275): hepatocyte growth factor-regulated tyrosine kinase substrate [K12182]
- TSG101 (112951447): tumor susceptibility gene 101 protein isoform X1 [K12183]
- VPS37A (112942566): vacuolar protein sorting-associated protein 37A isoform X1 [K12185]
- VPS37B (112945884): vacuolar protein sorting-associated protein 37B [K12185]
- VPS37C (112952717): vacuolar protein sorting-associated protein 37C [K12185]
- MVB12B (112956065): ESCRT-I complex subunit MVB12 [K12186]
- SNF8 (112960244): vacuolar-sorting protein SNF8 [K12188]
- VPS25 (112951821): vacuolar protein-sorting-associated protein 25 [K12189]
- VPS36 (112959317): vacuolar protein-sorting-associated protein 36 [K12190]
- CHMP2A (112942363): charged multivesicular body protein 2a [K12191]
- CHMP2B (112948305): charged multivesicular body protein 2b isoform X1 [K12192]
- CHMP4B (112950031): charged multivesicular body protein 4b isoform X1 [K12194]
- CHMP6 (112945292): charged multivesicular body protein 6 [K12195]
- VPS4B (112943401): vacuolar protein sorting-associated protein 4B [K12196]
- VPS4A (112947512): vacuolar protein sorting-associated protein 4A [K12196]
- CHMP1A (112949946): charged multivesicular body protein 1a [K12197]
- CHMP1B (112960408): charged multivesicular body protein 1b isoform X1 [K12197]
- CHMP5 (112947530): charged multivesicular body protein 5 [K12198]
- VTA1 (112947174): vacuolar protein sorting-associated protein VTA1 [K12199]
- PDCD6IP (112943744): programmed cell death 6-interacting protein isoform X1 [K12200]
- 112958918: EH domain-containing protein 2 [K12469]
- SH3KBP1 (112958333): SH3 domain-containing kinase-binding protein 1 [K12470]
- EPN3 (112953806): epsin [K12471]
- EPN2 (112960043): epsin [K12471]
- EPS15 (112942992): epidermal growth factor receptor substrate 15 [K12472]
- EPS15L1 (112943903): epidermal growth factor receptor substrate 15 [K12472]
- LDLRAP1 (112950921): low density lipoprotein receptor adapter protein 1 [K12474]
- 112954090: low density lipoprotein receptor adapter protein 1 [K12474]
- DAB2 (112946038): disabled homolog 2 [K12475]
- EHD4 (112942516): EH domain-containing protein 4 [K12477]
- EEA1 (112944157): early endosome antigen 1 [K12478]
- VPS45 (112950607): vacuolar protein sorting-associated protein 45 [K12479]
- RABEP1 (112956695): Rab GTPase-binding effector protein 1 [K12480]
- RBSN (112958609): rabenosyn-5 [K12481]
- RUFY2 (112950189): RUN and FYVE domain-containing protein 1/2 [K12482]
- RUFY1 (112954317): RUN and FYVE domain-containing protein 1/2 [K12482]
- 112950832: Rab11 family-interacting protein 1/2/5 [K12484]
- RAB11FIP5 (112955536): Rab11 family-interacting protein 1/2/5 [K12484]
- RAB11FIP2 (112957000): Rab11 family-interacting protein 1/2/5 [K12484]
- RAB11FIP4 (112953683): Rab11 family-interacting protein 3/4 [K12485]
- RAB11FIP3 (112955665): Rab11 family-interacting protein 3/4 [K12485]
- SMAP2 (112950705): stromal membrane-associated protein [K12486]
- SMAP1 (112957602): stromal membrane-associated protein [K12486]
- GIT2 (112945214): G protein-coupled receptor kinase interactor 2 [K12487]
- ASAP2 (112945439): Arf-GAP with SH3 domain, ANK repeat and PH domain-containing protein [K12488]
- 112945695: Arf-GAP with SH3 domain, ANK repeat and PH domain-containing protein [K12488]
- ASAP3 (112951889): Arf-GAP with SH3 domain, ANK repeat and PH domain-containing protein [K12488]
- ASAP1 (112959409): Arf-GAP with SH3 domain, ANK repeat and PH domain-containing protein [K12488]
- ACAP2 (112947460): arf-GAP with coiled-coil, ANK repeat and PH domain-containing protein 2 [K12489]
- ACAP3 (112957356): arf-GAP with coiled-coil, ANK repeat and PH domain-containing protein 3 isoform X1 [K12489]
- ARAP3 (112951741): Arf-GAP with Rho-GAP domain, ANK repeat and PH domain-containing protein 3 [K12490]
- 112953399: Arf-GAP with GTPase, ANK repeat and PH domain-containing protein 1/3/4/5/6/9/11 [K12491]
- AGAP1 (112954279): Arf-GAP with GTPase, ANK repeat and PH domain-containing protein 1/3/4/5/6/9/11 [K12491]
- ARFGAP1 (112949799): ADP-ribosylation factor GTPase-activating protein 1 [K12492]
- ARFGAP2 (112943846): ADP-ribosylation factor GTPase-activating protein 2/3 [K12493]
- ARFGAP3 (112960110): ADP-ribosylation factor GTPase-activating protein 2/3 [K12493]
- PSD2 (112944343): PH and SEC7 domain-containing protein [K12494]
- PSD3 (112956419): PH and SEC7 domain-containing protein [K12494]
- PSD (112957044): PH and SEC7 domain-containing protein [K12494]
- IQSEC1 (112953037): IQ motif and SEC7 domain-containing protein [K12495]
- IQSEC3 (112958319): IQ motif and SEC7 domain-containing protein [K12495]
- AMPH (112948562): amphiphysin [K12562]
- BIN1 (112959722): amphiphysin [K12562]
- CAV2 (112942327): caveolin-2 [K12958]
- CAV3 (112958728): caveolin-3 [K12959]
- NEDD4L (112950041): E3 ubiquitin-protein ligase NEDD4-like isoform X1 [K13305; EC 2.3.2.26]
- PIP5KL1 (112956094): LOW QUALITY PROTEIN: phosphatidylinositol 4-phosphate 5-kinase-like protein 1 [K13712; EC 2.7.1.68]
- CHMP7 (112950424): charged multivesicular body protein 7 isoform X1 [K15053]
- ACTR2 (112942908): actin-related protein 2 isoform X1 [K17260]
- AGAP2 (112952259): arf-GAP with GTPase, ANK repeat and PH domain-containing protein 2 [K17848]
- SNX1 (112951278): sorting nexin-1 [K17917]
- SNX2 (112953491): sorting nexin-2 isoform X1 [K17917]
- SNX3 (112945104): sorting nexin-3 isoform X1 [K17918]
- SNX12 (112948649): sorting nexin-12 [K17918]
- SNX4 (112960249): sorting nexin-4 [K17919]
- SNX5 (112949333): sorting nexin-5 [K17920]
- SNX6 (112958042): sorting nexin-6 [K17920]
- ARAP1 (112949193): Arf-GAP with Rho-GAP domain, ANK repeat and PH domain-containing protein 1 [K18439]
- ARAP2 (112946056): Arf-GAP with Rho-GAP domain, ANK repeat and PH domain-containing protein 2 [K18440]
- CYTH1 (112945307): cytohesin-1 [K18441]
- CYTH4 (112947777): cytohesin-4 [K18441]
- CYTH3 (112959771): cytohesin-3 isoform X1 [K18441]
- ARFGEF1 (112944201): brefeldin A-inhibited guanine nucleotide-exchange protein [K18442]
- ARFGEF2 (112949583): brefeldin A-inhibited guanine nucleotide-exchange protein [K18442]
- GBF1 (112957032): Golgi-specific brefeldin A-resistance guanine nucleotide exchange factor 1 [K18443]
- WASHC1 (112958360): WASH complex subunit 1 [K18461]
- WASHC2C (112956733): WASH complex subunit 2 [K18462]
- WASHC3 (112946620): WASH complex subunit 3 [K18463]
- WASHC5 (112952743): WASH complex subunit 5 [K18464]
- WASHC4 (112958437): WASH complex subunit 4 [K18465]
- VPS26B (112947252): vacuolar protein sorting-associated protein 26A/B [K18466]
- VPS26A (112950191): vacuolar protein sorting-associated protein 26A/B [K18466]
- 112945790: vacuolar protein sorting-associated protein 29 [K18467]
- VPS29 (112949374): vacuolar protein sorting-associated protein 29 [K18467]
- VPS35 (112949906): vacuolar protein sorting-associated protein 35 [K18468]
- ACTR3 (112948584): actin-related protein 3 isoform X1 [K18584]
- ACTR3B (112958114): actin-related protein 3B isoform X1 [K18584]
- PRKCZ (112957501): protein kinase C zeta type isoform X1 [K18952; EC 2.7.11.13]
- SPART (112942877): spartin [K19366]
- SPG21 (112948341): maspardin [K19367]
- ZFYVE27 (112957094): protrudin [K19368]
- WIPF3 (112957224): WAS/WASL-interacting protein [K19475]
- WIPF1 (112958247): WAS/WASL-interacting protein [K19475]
- IST1 (112947495): vacuolar protein sorting-associated protein IST1 [K19476]
- SH3GLB2 (112955838): endophilin-B2 [K21269]
- CBLB (112949479): E3 ubiquitin-protein ligase CBL-B isoform X1 [K22517; EC 2.3.2.27]
- DNM2 (112955329): dynamin-2 isoform X1 [K23484; EC 3.6.5.5]
- SMAD3 (112948290): mothers against decapentaplegic homolog 3 [K23605]
- WASL (112957901): neural Wiskott-Aldrich syndrome protein [K23612]
- CHMP4C (112956176): charged multivesicular body protein 4c isoform X1 [K24782]
